A KEGG organism pathway
Organism: Wolinella succinogenes (Prokaryotes > Bacteria > Campylobacterota > Wolinella)
Derived from the reference map by orthology, which does not show that the pathway is active here.

[Reaction sequence 1]
1) L-Serine <=> O-Acetyl-L-serine. L-Serine + Acetyl-CoA <=> O-Acetyl-L-serine + CoA (R00586, EC 2.3.1.30). Catalysed by serine O-acetyltransferase: CYSE (WS0553).
2) O-Acetyl-L-serine + Hydrogen sulfide => L-Cysteine. O-Acetyl-L-serine + Hydrogen sulfide <=> L-Cysteine + Acetate (R00897, EC 2.5.1.47). Catalysed by cysteine synthase: WS1188.

[Reaction sequence 2 (genes listed for only part of it)]
1) L-Aspartate => 4-Phospho-L-aspartate. ATP + L-Aspartate <=> ADP + 4-Phospho-L-aspartate (R00480, EC 2.7.2.4). Catalysed by aspartate kinase: LYSC (WS1729).
2) 4-Phospho-L-aspartate => L-Aspartate 4-semialdehyde. L-Aspartate 4-semialdehyde + Orthophosphate + NADP+ <=> 4-Phospho-L-aspartate + NADPH + H+ (R02291, EC 1.2.1.11). Catalysed by aspartate-semialdehyde dehydrogenase: WS0368.
3) L-Aspartate 4-semialdehyde <=> L-Homoserine. L-Homoserine + NAD+ <=> L-Aspartate 4-semialdehyde + NADH + H+ (R01773, EC 1.1.1.3). Catalysed by homoserine dehydrogenase: HOM (WS0450). Alternatively: L-Homoserine + NADP+ <=> L-Aspartate 4-semialdehyde + NADPH + H+ (R01775, EC 1.1.1.3). Catalysed by homoserine dehydrogenase: HOM.
4) L-Homoserine <=> O-Succinyl-L-homoserine. Succinyl-CoA + L-Homoserine <=> CoA + O-Succinyl-L-homoserine (R01777, EC 2.3.1.46). Catalysed by homoserine O-acetyltransferase/O-succinyltransferase: pyrB (WS1893).
5) O-Succinyl-L-homoserine => L-Cystathionine. Reaction R03260. No gene is listed for this step.
6) From the product of step 3: L-Homoserine => O-Phospho-L-homoserine. ATP + L-Homoserine <=> ADP + O-Phospho-L-homoserine (R01771, EC 2.7.1.39). Catalysed by homoserine kinase: WS2015.
7) O-Phospho-L-homoserine => L-Cystathionine. Reaction R13363. No gene is listed for this step.
8) L-Cystathionine => L-Homocysteine. L-Cystathionine + H2O <=> L-Homocysteine + Ammonia + Pyruvate (R01286, EC 4.4.1.13). Catalysed by cysteine-S-conjugate beta-lyase: PATB (WS0402).
9) L-Homocysteine => L-Methionine. 5-Methyltetrahydrofolate + L-Homocysteine <=> Tetrahydrofolate + L-Methionine (R00946, EC 2.1.1.13). Catalysed by 5-methyltetrahydrofolate--homocysteine methyltransferase: WS1234. Alternatively: 5-Methyltetrahydropteroyltri-L-glutamate + L-Homocysteine <=> Tetrahydropteroyltri-L-glutamate + L-Methionine (R04405, EC 2.1.1.14). Catalysed by 5-methyltetrahydropteroyltriglutamate--homocysteine methyltransferase: metE (WS0269), metE (WS1831).

[Further reactions]
* L-Methionine => S-Adenosyl-L-methionine. Orthophosphate + Diphosphate + S-Adenosyl-L-methionine <=> ATP + L-Methionine + H2O (R00177, EC 2.5.1.6). Catalysed by S-adenosylmethionine synthetase: metX (WS1994).
* S-Adenosylmethioninamine => 5'-Methylthioadenosine. S-Adenosylmethioninamine + Putrescine <=> 5'-Methylthioadenosine + Spermidine (R01920, EC 2.5.1.16). Catalysed by spermidine synthase: WS2148.
* 5'-Methylthioadenosine => 5-Methylthio-D-ribose. 5'-Methylthioadenosine + H2O <=> Adenine + 5-Methylthio-D-ribose (R01401, EC 3.2.2.9). Catalysed by adenosylhomocysteine/aminodeoxyfutalosine nucleosidase: PFS (WS0528).
* 5-Methylthio-D-ribose => S-Methyl-5-thio-D-ribose 1-phosphate. ATP + 5-Methylthio-D-ribose <=> ADP + S-Methyl-5-thio-D-ribose 1-phosphate (R04143, EC 2.7.1.100). Catalysed by 5-methylthioribose kinase: YKRT (WS0654).
* 5'-Methylthioadenosine => S-Methyl-5-thio-D-ribose 1-phosphate. 5'-Methylthioadenosine + Orthophosphate <=> Adenine + S-Methyl-5-thio-D-ribose 1-phosphate (R01402, EC 2.4.2.28). Catalysed by purine-nucleoside/S-methyl-5'-thioadenosine phosphorylase / adenosine deaminase: WS0972.
* S-Adenosyl-L-homocysteine => S-Ribosyl-L-homocysteine. S-Adenosyl-L-homocysteine + H2O <=> S-Ribosyl-L-homocysteine + Adenine (R00194, EC 3.2.2.9). Catalysed by adenosylhomocysteine/aminodeoxyfutalosine nucleosidase: PFS.
* S-Ribosyl-L-homocysteine => L-Homocysteine. S-Ribosyl-L-homocysteine <=> (S)-4,5-Dihydroxypentane-2,3-dione + L-Homocysteine (R01291, EC 4.4.1.21). Catalysed by S-ribosylhomocysteine lyase: WS2126.
* Methanethiol => L-Methionine. O-Acetyl-L-homoserine + Methanethiol <=> L-Methionine + Acetate (R00651, EC 2.5.1.49). Catalysed by O-acetylhomoserine (thiol)-lyase: WS1015, METY (WS1894), WS1012.
* L-Homoserine => O-Acetyl-L-homoserine. Acetyl-CoA + L-Homoserine <=> CoA + O-Acetyl-L-homoserine (R01776, EC 2.3.1.31). Catalysed by homoserine O-acetyltransferase/O-succinyltransferase: pyrB.
* O-Acetyl-L-homoserine => L-Homocysteine. O-Acetyl-L-homoserine + Hydrogen sulfide <=> L-Homocysteine + Acetate (R01287, EC 2.5.1.49). Catalysed by O-acetylhomoserine (thiol)-lyase: WS1015, METY, WS1012.
* O-Acetyl-L-homoserine => L-Homocysteine. O-Acetyl-L-homoserine + Thiosulfate + Thioredoxin + H+ <=> L-Homocysteine + Sulfite + Thioredoxin disulfide + Acetate (R02026). Catalysed by O-acetylhomoserine (thiol)-lyase: WS1015, METY, WS1012.
* 2-Oxobutanoate <=> (S)-2-Aminobutanoate. (S)-2-Aminobutanoate + 2-Oxoglutarate <=> 2-Oxobutanoate + L-Glutamate (R10991, EC 2.6.1.42). Catalysed by branched-chain amino acid aminotransferase: ILVE (WS0092).
* L-Cysteine <=> Pyruvate. L-Cysteine + H2O <=> Hydrogen sulfide + Pyruvate + Ammonia (R00782, EC 4.4.1.13). Catalysed by cysteine-S-conjugate beta-lyase: PATB.
* 3-Sulfino-L-alanine => 3-Sulfinylpyruvate. 3-Sulfino-L-alanine + 2-Oxoglutarate <=> 3-Sulfinylpyruvate + L-Glutamate (R02619, EC 2.6.1.1). Catalysed by aspartate aminotransferase: ASPB (WS0310).
* L-Cysteine <=> Mercaptopyruvate. L-Cysteine + 2-Oxoglutarate <=> Mercaptopyruvate + Glutamate (R00896, EC 2.6.1.1). Catalysed by aspartate aminotransferase: ASPB.
* L-Cysteate <=> 3-Sulfopyruvate. L-Cysteate + 2-Oxoglutarate <=> 3-Sulfopyruvate + L-Glutamate (R02433, EC 2.6.1.1). Catalysed by aspartate aminotransferase: ASPB.
* L-Cystine => Thiocysteine. L-Cystine + H2O <=> Pyruvate + Ammonia + Thiocysteine (R02408, EC 4.4.1.13). Catalysed by cysteine-S-conjugate beta-lyase: PATB.
* 3-Phosphonooxypyruvate <=> 3-Phospho-D-glycerate. 3-Phospho-D-glycerate + NAD+ <=> 3-Phosphonooxypyruvate + NADH + H+ (R01513, EC 1.1.1.95). Catalysed by D-3-phosphoglycerate dehydrogenase / 2-oxoglutarate reductase: SERA (WS1313).
* O-Phospho-L-serine => L-Cysteine. O-Phospho-L-serine + Hydrogen sulfide <=> L-Cysteine + Orthophosphate (R07274, EC 2.5.1.47). Catalysed by cysteine synthase: WS1188.
* (2R)-3-Sulfolactate <=> 3-Sulfopyruvate. (2R)-3-Sulfolactate + NAD+ <=> 3-Sulfopyruvate + NADH + H+ (R07136, EC 1.1.1.37). Catalysed by malate dehydrogenase: CITH (WS1064).

This pathway is Cysteine and methionine metabolism - Wolinella succinogenes.
KEGG pathway wsu00270
Class: Metabolism > Amino acid metabolism

[Modules complete in this genome]
* Cysteine biosynthesis, serine => cysteine (M00021)
